L-histidine biosynthesis in Pseudidiomarina tainanensis

Class: Amino-acid biosynthesis. Proteins placed by automatic annotation (unreviewed entries).

Sub-pathway: L-histidine from 5-phospho-alpha-D-ribose 1-diphosphate
Step 1 of 9: ATP phosphoribosyltransferase (EC 2.4.2.17). Genes: hisG (SAMN04488070_0804, A0A1I6GJA2), hisG (DET45_10140, A0A317QC50)
  1-(5-phospho-beta-D-ribosyl)-ATP + diphosphate = 5-phospho-alpha-D-ribose 1-diphosphate + ATP [RHEA:18473]
Step 3 of 9: phosphoribosyl-AMP cyclohydrolase (EC 3.5.4.19); phosphoribosyl-ATP diphosphatase (EC 3.6.1.31). Genes: hisI (SAMN04488070_0811, A0A1I6GJK5), hisI (DET45_10147, A0A317QAH3)
  1-(5-phospho-beta-D-ribosyl)-5'-AMP + H2O = 1-(5-phospho-beta-D-ribosyl)-5-[(5-phospho-beta-D-ribosylamino)methylideneamino]imidazole-4-carboxamide [RHEA:20049]
  1-(5-phospho-beta-D-ribosyl)-ATP + H2O = 1-(5-phospho-beta-D-ribosyl)-5'-AMP + diphosphate + H(+) [RHEA:22828]
Step 4 of 9: 1-(5-phosphoribosyl)-5-[(5-phosphoribosylamino)methylideneamino]imidazole-4-carboxamide isomerase (EC 5.3.1.16). Genes: hisA (SAMN04488070_0809, A0A1I6GJD6), hisA (DET45_10145, A0A317QDE3)
  1-(5-phospho-beta-D-ribosyl)-5-[(5-phospho-beta-D-ribosylamino)methylideneamino]imidazole-4-carboxamide = 5-[(5-phospho-1-deoxy-D-ribulos-1-ylimino)methylamino]-1-(5-phospho-beta-D-ribosyl)imidazole-4-carboxamide [RHEA:15469]
Step 5 of 9: imidazole glycerol-phosphate synthase (EC 4.3.2.10). Genes: SAMN04488070_0810 (A0A1I6GJG0), DET45_10146 (A0A317QCS3)
  5-[(5-phospho-1-deoxy-D-ribulos-1-ylimino)methylamino]-1-(5-phospho-beta-D-ribosyl)imidazole-4-carboxamide + L-glutamine = D-erythro-1-(imidazol-4-yl)glycerol 3-phosphate + 5-amino-1-(5-phospho-beta-D-ribosyl)imidazole-4-carboxamide + L-glutamate + H(+) [RHEA:24793]
Step 5 of 9: imidazole glycerol-phosphate synthase (EC 4.3.2.10); glutaminase (EC 3.5.1.2). Genes: hisH (SAMN04488070_0808, A0A1I6GJE7), hisH (DET45_10144, A0A317QEB0)
  5-[(5-phospho-1-deoxy-D-ribulos-1-ylimino)methylamino]-1-(5-phospho-beta-D-ribosyl)imidazole-4-carboxamide + L-glutamine = D-erythro-1-(imidazol-4-yl)glycerol 3-phosphate + 5-amino-1-(5-phospho-beta-D-ribosyl)imidazole-4-carboxamide + L-glutamate + H(+) [RHEA:24793]
  L-glutamine + H2O = L-glutamate + NH4(+) [RHEA:15889]
Step 6 of 9: imidazoleglycerol-phosphate dehydratase (EC 4.2.1.19); histidinol-phosphatase (EC 3.1.3.15). Genes: hisB (SAMN04488070_0807, A0A1I6GJH6), hisB (DET45_10143, A0A317QCX6)
  D-erythro-1-(imidazol-4-yl)glycerol 3-phosphate = 3-(imidazol-4-yl)-2-oxopropyl phosphate + H2O [RHEA:11040]
  L-histidinol phosphate + H2O = L-histidinol + phosphate [RHEA:14465]
Step 7 of 9: histidinol-phosphate transaminase (EC 2.6.1.9). Genes: hisC (SAMN04488070_0432, A0A1I6GBI4), hisC (SAMN04488070_0806, A0A1I6GJD7), hisC (DET45_10243, A0A317QBJ9), hisC (DET45_10142, A0A317QC68)
  L-histidinol phosphate + 2-oxoglutarate = 3-(imidazol-4-yl)-2-oxopropyl phosphate + L-glutamate [RHEA:23744]
Step 9 of 9: histidinol dehydrogenase (EC 1.1.1.23). Genes: hisD (SAMN04488070_0805, A0A1I6GJA0), hisD (DET45_10141, A0A317QB26)
  L-histidinol + 2 NAD(+) + H2O = L-histidine + 2 NADH + 3 H(+) [RHEA:20641]
